# Igdcc4
Organism: Rattus norvegicus

Ligands in cell-cell communication lists:
- Wfikkn2: listed by ConnectomeDB2025; inferred from the human pair; PMID 32822567, 37398498